Carbohydrate-active enzymes of one genome, by CAZy family (locus or protein name [GenBank protein]).
Glycoside Hydrolases (GH) in 68 proteins; GlycosylTransferases (GT) in 47 proteins; Polysaccharide Lyases (PL) in 4 proteins; Carbohydrate Esterases (CE) in 3 proteins; Carbohydrate-Binding Modules (CBM) in 8 proteins

GH1
  ABMA09_15490 (fragment) [XUK74339.1]
  ABMA09_14905 [XUK74225.1]
  ABMA09_03800 (BglB) [XUK72065.1]
  ABMA09_04695 [XUK72241.1]
  ABMA09_09325 [XUK73130.1]
  ABMA09_11400 [XUK73537.1]
  ABMA09_08400 [XUK72949.1]
  ABMA09_15495 (BglC) (fragment) [XUK74340.1]
  ABMA09_03805 [XUK72066.1]
  ABMA09_19960 [XUK75190.1]
  ABMA09_25630 [XUK76259.1]
  ABMA09_04055 [XUK72115.1]
GH2
  ABMA09_05065 [XUK72313.1]
  ABMA09_14960 (fragment) [XUK74235.1]
GH3
  ABMA09_08800 (NagZ) [XUK73029.1]
  ABMA09_07085 (BglX) [XUK72696.1]
  ABMA09_04280 [XUK72160.1]
GH4
  ABMA09_09140 [XUK73095.1]
  ABMA09_14995 (PalH) [XUK74241.1]
GH8
  ABMA09_00580 [XUK71443.1]
GH13
  ABMA09_14985 [XUK74239.1]
  ABMA09_01780 [XUK71678.1]
  ABMA09_14975 (fragment) [XUK74238.1]
  ABMA09_15030 [XUK74248.1]
  ABMA09_14680 (AmyA) [XUK74181.1]
  ABMA09_12150 (TreY) [XUK73685.1]
GH15
  ABMA09_07020 [XUK72683.1]
GH20
  ABMA09_02910 [XUK71893.1]
GH23
  ABMA09_18060 (MltF) [XUK74836.1]
  ABMA09_18645 [XUK74951.1]
  ABMA09_04440 (MltC) [XUK72191.1]
  ABMA09_10115 (EmtA) [XUK73286.1]
  ABMA09_21335 (SltY) [XUK75456.1]
GH23+CBM50+CBM50
  ABMA09_20095 (MltD) [XUK75217.1]
GH24
  ABMA09_08960 [XUK73060.1]
  ABMA09_18745 [XUK74971.1]
  ABMA09_18295 [XUK74883.1]
  ABMA09_14075 [XUK74065.1]
  ABMA09_21865 [XUK75557.1]
GH32
  ABMA09_10475 [XUK73358.1]
  ABMA09_09725 (SacC) [XUK73209.1]
GH33
  ABMA09_20580 [XUK75307.1]
GH37
  ABMA09_23130 [XUK75799.1]
  ABMA09_10140 [XUK73291.1]
GH42
  ABMA09_09365 [XUK73138.1]
  ABMA09_03205 [XUK71949.1]
GH43
  ABMA09_20715 [XUK75333.1]
GH53
  ABMA09_09360 [XUK73137.1]
GH73
  ABMA09_08670 (FlgJ) [XUK73003.1]
GH77
  ABMA09_03115 (fragment) [XUK71931.1]
  ABMA09_03120 (fragment) [XUK71932.1]
  ABMA09_01750 (MalQ) [XUK71672.1]
GH78
  ABMA09_04700 [XUK72242.1]
  ABMA09_14475 [XUK74143.1]
GH102
  ABMA09_19740 (MltA) (fragment) [XUK75150.1]
GH103
  ABMA09_19360 (MltB) [XUK75076.1]
  ABMA09_13745 [XUK73999.1]
GH105
  ABMA09_08770 [XUK73023.1]
GH186
  ABMA09_08415 (MdoG) [XUK72952.1]
  ABMA09_16515 (MdoG) [XUK74541.1]
GHnc
  ABMA09_22895 [XUK75754.1]
  ABMA09_22865 [XUK75748.1]
GT2
  ABMA09_14510 [XUK74150.1]
  ABMA09_00605 (BcsA) [XUK71447.1]
  ABMA09_24820 [XUK76104.1]
  ABMA09_08420 (MdoH) [XUK72953.1]
  ABMA09_00560 [XUK71439.1]
  ABMA09_15840 [XUK74408.1]
  ABMA09_24810 [XUK76102.1]
  ABMA09_06185 (ArnC) [XUK72530.1]
  ABMA09_08355 [XUK72940.1]
  ABMA09_15850 (fragment) [XUK74410.1]
GT4
  ABMA09_15750 [XUK74391.1]
  ABMA09_24800 [XUK76100.1]
  ABMA09_15835 [XUK74407.1]
  ABMA09_24795 [XUK76099.1]
  ABMA09_15745 [XUK74390.1]
  ABMA09_15820 (WcaL) [XUK74404.1]
  ABMA09_15795 [XUK74399.1]
GT5
  ABMA09_01715 (GlgA) [XUK71665.1]
GT9
  ABMA09_24805 [XUK76101.1]
  ABMA09_04275 [XUK72159.1]
  ABMA09_24780 [XUK76096.1]
  ABMA09_24790 (RfaQ) [XUK76098.1]
  ABMA09_24760 (RfaF) [XUK76092.1]
  ABMA09_24765 (RfaC) [XUK76093.1]
GT19
  ABMA09_20245 (LpxB) [XUK75241.1]
GT20
  ABMA09_14425 (OtsA) [XUK74133.1]
GT26
  ABMA09_24250 (RffM) [XUK75999.1]
GT28
  ABMA09_20855 (MurG) [XUK75361.1]
GT30
  ABMA09_24815 (WaaA) [XUK76103.1]
GT35
  ABMA09_01745 (MalP) [XUK71671.1]
  ABMA09_01720 (GlgP) [XUK71666.1]
  ABMA09_03110 (MalP) [XUK71930.1]
GT51
  ABMA09_02575 (MtgA) [XUK71829.1]
  ABMA09_20410 (MrcB) [XUK75273.1]
  ABMA09_01840 (MrcA) [XUK71690.1]
  ABMA09_17945 (PbpC) [XUK74815.1]
GT56
  ABMA09_24260 [XUK76001.1]
GT60
  ABMA09_00940 (fragment) [XUK71513.1]
GT73
  ABMA09_24770 [XUK76094.1]
GT81
  ABMA09_08835 [XUK73036.1]
GT83
  ABMA09_06200 (fragment) [XUK72533.1]
GT84+GH189+GH94
  ABMA09_11920 [XUK73639.1]
GT119
  ABMA09_20860 (FtsW) [XUK75362.1]
  ABMA09_06360 (MrdB) [XUK72565.1]
GT120
  ABMA09_24255 (WzyE) [XUK76000.1]
GT121
  ABMA09_24775 [XUK76095.1]
GT122
  ABMA09_15845 (AmsC) [XUK74409.1]
PL1
  ABMA09_17235 [XUK74680.1]
PL9
  ABMA09_00460 (fragment) [XUK71419.1]
PL22
  ABMA09_00450 (TolB) [XUK71417.1]
PL38
  ABMA09_00645 [XUK71455.1]
CE4
  ABMA09_04740 (fragment) [XUK72249.1]
CE9
  ABMA09_06500 (NagA) [XUK72587.1]
CE11
  ABMA09_20825 (LpxC) [XUK75355.1]
CBM48+GH13
  ABMA09_01700 (GlgB) [XUK71662.1]
  ABMA09_01705 (GlgX) [XUK71663.1]
  ABMA09_12155 (GlgX) [XUK73686.1]
  ABMA09_12145 (TreZ) [XUK73684.1]
CBM50
  ABMA09_19450 (NlpD) [XUK75094.1]
  ABMA09_14225 (MepM) [XUK74093.1]
CBM50+CBM50
  ABMA09_22360 (AmiB) [XUK75655.1]

The entry described above is Erwinia rhapontici 1SR.